Organism: Candidatus Pantoea varia. Proteins placed by automatic annotation (unreviewed entries).

Sub-pathway: D-glyceraldehyde 3-phosphate and pyruvate from 2-dehydro-3-deoxy-D-gluconate
Step 2 of 2: 2-dehydro-3-deoxy-phosphogluconate aldolase (EC 4.1.2.14); 2-dehydro-3-deoxy-phosphogluconate/2-dehydro-3-deoxy-6-phosphogalactonate aldolase (EC 4.1.2.55). Genes: SAMN05428971_0769 (A0A1I4XKI0)
  2-dehydro-3-deoxy-6-phospho-D-gluconate = D-glyceraldehyde 3-phosphate + pyruvate [RHEA:17089]

Pathway: 2-dehydro-3-deoxy-D-gluconate degradation (carbohydrate acid metabolism) in Candidatus Pantoea varia.
